Thiamine diphosphate biosynthesis in Photorhabdus khanii NC19

Class: Cofactor biosynthesis. Proteins placed by automatic annotation (unreviewed entries).

Sub-pathway: thiamine phosphate from 4-amino-2-methyl-5-diphosphomethylpyrimidine and 4-methyl-5-(2-phosphoethyl)-thiazole
Step 1 of 1: thiamine phosphate synthase (EC 2.5.1.3). Genes: thiE (PTE_02071, W3V611)
  2-[(2R,5Z)-2-carboxy-4-methylthiazol-5(2H)-ylidene]ethyl phosphate + 4-amino-2-methyl-5-(diphosphooxymethyl)pyrimidine + 2 H(+) = thiamine phosphate + CO2 + diphosphate [RHEA:47844]
  2-(2-carboxy-4-methylthiazol-5-yl)ethyl phosphate + 4-amino-2-methyl-5-(diphosphooxymethyl)pyrimidine + 2 H(+) = thiamine phosphate + CO2 + diphosphate [RHEA:47848]
  4-methyl-5-(2-phosphooxyethyl)-thiazole + 4-amino-2-methyl-5-(diphosphooxymethyl)pyrimidine + H(+) = thiamine phosphate + diphosphate [RHEA:22328]

Sub-pathway: thiamine phosphate from thiamine
Step 1 of 1: thiamine kinase (EC 2.7.1.89). Genes: thiK (PTE_03647, W3V2Z7)
  thiamine + ATP = thiamine phosphate + ADP + H(+) [RHEA:12012]

Sub-pathway: thiamine diphosphate from thiamine phosphate
Step 1 of 1: thiamine-phosphate kinase (EC 2.7.4.16). Genes: thiL (PTE_00233, W3VDF8)
  thiamine phosphate + ATP = thiamine diphosphate + ADP [RHEA:15913]

Not placed at a step:
Member: tRNA uracil 4-sulfurtransferase (EC 2.8.1.4). Genes: thiI (PTE_00241, W3VB99)
  [ThiI sulfur-carrier protein]-S-sulfanyl-L-cysteine + a uridine in tRNA + 2 reduced [2Fe-2S]-[ferredoxin] + ATP + H(+) = [ThiI sulfur-carrier protein]-L-cysteine + a 4-thiouridine in tRNA + 2 oxidized [2Fe-2S]-[ferredoxin] + AMP + diphosphate [RHEA:24176]
  [ThiS sulfur-carrier protein]-C-terminal Gly-Gly-AMP + S-sulfanyl-L-cysteinyl-[cysteine desulfurase] + AH2 = [ThiS sulfur-carrier protein]-C-terminal-Gly-aminoethanethioate + L-cysteinyl-[cysteine desulfurase] + A + AMP + 2 H(+) [RHEA:43340]
Member: phosphomethylpyrimidine synthase (EC 4.1.99.17). Genes: thiC (PTE_02070, W3V8D9)
  5-amino-1-(5-phospho-beta-D-ribosyl)imidazole + S-adenosyl-L-methionine = 4-amino-2-methyl-5-(phosphooxymethyl)pyrimidine + CO + 5'-deoxyadenosine + formate + L-methionine + 3 H(+) [RHEA:24840]
Member: thiazole synthase (EC 2.8.1.10). Genes: thiG (PTE_02074, W3V8L9)
  [ThiS sulfur-carrier protein]-C-terminal-Gly-aminoethanethioate + 2-iminoacetate + 1-deoxy-D-xylulose 5-phosphate = [ThiS sulfur-carrier protein]-C-terminal Gly-Gly + 2-[(2R,5Z)-2-carboxy-4-methylthiazol-5(2H)-ylidene]ethyl phosphate + 2 H2O + H(+) [RHEA:26297]
Other members. Genes: PTE_03689 (W3V5E3)
